A KEGG organism pathway
Organism: Silurus meridionalis (southern catfish) (Eukaryotes > Animals > Fishes > Siluriformes)
Genes are placed on KEGG's reference pathway by orthology. The organism may not use every step.

[Reaction sequence 1]
1) Ammonia => Carbamoyl phosphate. 2 ATP + Ammonia + CO2 + H2O <=> 2 ADP + Orthophosphate + Carbamoyl phosphate (R00149, EC 6.3.4.16). Catalysed by carbamoyl-phosphate synthase (ammonia): cps1 (124383048).
2) Carbamoyl phosphate + L-Ornithine => L-Citrulline. Carbamoyl phosphate + L-Ornithine <=> Orthophosphate + L-Citrulline (R01398, EC 2.1.3.3). Catalysed by ornithine carbamoyltransferase: otc (124382921), 124382942.
3) L-Citrulline + L-Aspartate => N-(L-Arginino)succinate. ATP + L-Citrulline + L-Aspartate <=> AMP + Diphosphate + N-(L-Arginino)succinate (R01954, EC 6.3.4.5). Catalysed by argininosuccinate synthase: ass1 (124379318).
4) N-(L-Arginino)succinate => L-Arginine + Fumarate. N-(L-Arginino)succinate <=> Fumarate + L-Arginine (R01086, EC 4.3.2.1). Catalysed by argininosuccinate lyase: asl (124398373).
5) L-Arginine => L-Ornithine + Urea. L-Arginine + H2O <=> L-Ornithine + Urea (R00551, EC 3.5.3.1). Catalysed by arginase: arg1 (124388754), arg2 (124401485).

[Reaction sequence 2 (genes listed for only part of it)]
1) Ammonia => L-Glutamine. ATP + L-Glutamate + Ammonia <=> ADP + Orthophosphate + L-Glutamine (R00253, EC 6.3.1.2). Catalysed by glutamine synthetase: glulb (124391434), 124397748, 124397987, glula (124403207).
2) L-Glutamine => Carbamoyl phosphate. 2 ATP + L-Glutamine + HCO3- + H2O <=> 2 ADP + Orthophosphate + L-Glutamate + Carbamoyl phosphate (R00575, EC 6.3.5.5). Catalysed by carbamoyl-phosphate synthase / aspartate carbamoyltransferase / dihydroorotase: cad (124400907).
3) Carbamoyl phosphate => L-Citrulline. Reaction R01398 (otc, 124382942), as in step 2 of reaction sequence 1.
4) L-Citrulline => N-(L-Arginino)succinate. Reaction R01954 (ass1), as in step 3 of reaction sequence 1.
5) N-(L-Arginino)succinate => L-Arginine. Reaction R01086 (asl), as in step 4 of reaction sequence 1.
6) L-Arginine => CO2 + Ammonia. Reaction R13308. No gene is listed for this step.

[Further reactions]
- L-Glutamate => N-Acetyl-L-glutamate. Acetyl-CoA + L-Glutamate <=> CoA + N-Acetyl-L-glutamate (R00259, EC 2.3.1.1). Catalysed by N-acetylglutamate synthase: nags (124397392).
- N-Acetylornithine => L-Ornithine. N-Acetylornithine + H2O <=> Acetate + L-Ornithine (R00669, EC 3.5.1.14). Catalysed by aminoacylase: 124402449.
- L-Glutamate <=> Ammonia. L-Glutamate + NAD+ + H2O <=> 2-Oxoglutarate + Ammonia + NADH + H+ (R00243, EC 1.4.1.3). Catalysed by glutamate dehydrogenase (NAD(P)+): glud1a (124375919), glud1b (124388649).
- L-Glutamate <=> Ammonia. L-Glutamate + NADP+ + H2O <=> 2-Oxoglutarate + Ammonia + NADPH + H+ (R00248, EC 1.4.1.3). Catalysed by glutamate dehydrogenase (NAD(P)+): glud1a, glud1b.
- L-Arginine <=> L-Citrulline. 2 L-Arginine + 4 Oxygen + 3 NADPH + 3 H+ <=> 2 Nitric oxide + 2 L-Citrulline + 3 NADP+ + 4 H2O (R00557, EC 1.14.13.39). Catalysed by nitric-oxide synthase, brain: nos1 (124380832); nitric-oxide synthase, inducible: 124395037, 124395094.
- L-Glutamine => Ammonia. L-Glutamine + H2O <=> L-Glutamate + Ammonia (R00256, EC 3.5.1.2, 6.3.5.5). Catalysed by glutaminase: glsa (124379861), glsb (124383373), glsl (124385944), gls2a (124400401), gls2b (124402542); carbamoyl-phosphate synthase / aspartate carbamoyltransferase / dihydroorotase: cad.
- 2-Oxoglutarate => L-Glutamate. L-Alanine + 2-Oxoglutarate <=> Pyruvate + L-Glutamate (R00258, EC 2.6.1.2). Catalysed by alanine transaminase: gpt2 (124380087), 124387814, si:ch211-217a12.1 (124388953), gpt (124402788).
- 2-Oxoglutarate => L-Glutamate. L-Aspartate + 2-Oxoglutarate <=> Oxaloacetate + L-Glutamate (R00355, EC 2.6.1.1). Catalysed by aspartate aminotransferase, cytoplasmic: got1 (124376080), got1l1 (124399647); aspartate aminotransferase, mitochondrial: got2a (124396159).

Name of this pathway: Arginine biosynthesis - Silurus meridionalis (southern catfish)
KEGG pathway smeo00220
Class: Metabolism > Amino acid metabolism

[Modules complete in this genome]
- Urea cycle (M00029)
- Arginine biosynthesis, ornithine => arginine (M00844)
